Lipid IV(A) biosynthesis in Pseudomonas laurentiana

Class: Glycolipid biosynthesis. Proteins placed by automatic annotation (unreviewed entries).

Sub-pathway: lipid IV(A) from (3R)-3-hydroxytetradecanoyl-[acyl-carrier-protein] and UDP-N-acetyl-alpha-D-glucosamine
Step 2 of 6: UDP-3-O-acyl-N-acetylglucosamine deacetylase (EC 3.5.1.108). Genes: lpxC (G3O07_02475, A0A6I5RMM8)
  a UDP-3-O-[(3R)-3-hydroxyacyl]-N-acetyl-alpha-D-glucosamine + H2O = a UDP-3-O-[(3R)-3-hydroxyacyl]-alpha-D-glucosamine + acetate [RHEA:67816]
Step 4 of 6: UDP-2,3-diacylglucosamine diphosphatase (EC 3.6.1.54). Genes: lpxH (G3O07_08550, A0A6I5RQ40)
  UDP-2-N,3-O-bis[(3R)-3-hydroxytetradecanoyl]-alpha-D-glucosamine + H2O = 2-N,3-O-bis[(3R)-3-hydroxytetradecanoyl]-alpha-D-glucosaminyl 1-phosphate + UMP + 2 H(+) [RHEA:25213]
